Pathway: Mismatch repair - Erysipelotrichaceae bacterium I46
KEGG pathway erb03430
Organism: Erysipelotrichaceae bacterium I46 (Prokaryotes > Bacteria > other Bacillota > unclassified Erysipelotrichaceae)
The steps and any description are KEGG's general ones. This genome's genes are matched to them by orthology.
Class: Genetic Information Processing > Replication and repair

Genes
A4V01_01795: DNA mismatch repair protein MutS [K03555]
A4V01_11080: endonuclease MutS2 [K07456]
A4V01_01790: DNA mismatch repair protein MutL [K03572]
A4V01_18585: ATP-dependent DNA helicase PcrA [K03657; EC 5.6.2.4]
A4V01_07390: DNA/RNA helicase [K03657; EC 5.6.2.4]
A4V01_08080: DNA helicase UvrD [K03657; EC 5.6.2.4]
A4V01_13160: hypothetical protein [K03657; EC 5.6.2.4]
A4V01_12290: exodeoxyribonuclease VII large subunit [K03601; EC 3.1.11.6]
A4V01_12295: exodeoxyribonuclease VII small subunit [K03602; EC 3.1.11.6]
A4V01_14255: recombinase RecJ [K07462; EC 3.1.-.-]
A4V01_11645: single-stranded DNA-binding protein [K03111]
A4V01_12895: single-stranded DNA-binding protein [K03111]
A4V01_04550: single-stranded DNA-binding protein [K03111]
A4V01_13830: single-stranded DNA-binding protein [K03111]
A4V01_14355: DNA polymerase III subunit alpha [K02337; EC 2.7.7.7]
A4V01_13105: hypothetical protein [K02337; EC 2.7.7.7]
polC (A4V01_16155): PolC-type DNA polymerase III [K03763; EC 2.7.7.7]
A4V01_01875: DNA polymerase III subunit beta [K02338; EC 2.7.7.7]
A4V01_01835: DNA polymerase III, subunit gamma and tau [K02343; EC 2.7.7.7]
A4V01_14420: DNA polymerase III subunit delta [K02340; EC 2.7.7.7]
A4V01_01745: DNA polymerase III subunit delta [K02341; EC 2.7.7.7]
ligA (A4V01_18580): NAD-dependent DNA ligase LigA [K01972; EC 6.5.1.2]
